MapMan bin: RNA processing > pre-mRNA splicing > spliceosome-associated non-snRNP MOS4-associated complex (MAC) > recruitment to spliceosome
Species: Sequoiadendron giganteum
Database: MapMan bin assignment (PLAZA 5.0)
Identifier: 16.2.5.3
Parent bin: RNA processing > pre-mRNA splicing > spliceosome-associated non-snRNP MOS4-associated complex (MAC)
Child terms with annotated genes: RNA processing > pre-mRNA splicing > spliceosome-associated non-snRNP MOS4-associated complex (MAC) > recruitment to spliceosome > arginine methyltransferase (PRMT5/CAU1) (1)

RNA processing > pre-mRNA splicing > spliceosome-associated non-snRNP MOS4-associated complex (MAC) > recruitment to spliceosome > arginine methyltransferase (PRMT5/CAU1) (1):
SEGI_26514
